Organism: Agarivorans gilvus WH0801, genome GCF_001420915.1 (Gammaproteobacteria); 7 of 7 orthologous groups of one pathway present.

- NqrA, Na+-transporting NADH:ubiquinone oxidoreductase, subunit NqrA (COG1726; EC 7.2.1.1): AR383_RS07200 (WP_055732519.1, 446 aa)
  a ubiquinone + n Na(+)(in) + NADH + H(+) = a ubiquinol + n Na(+)(out) + NAD(+)
- NqrB, Na+-transporting NADH:ubiquinone oxidoreductase, subunit NqrB (COG1805; EC 7.2.1.1): AR383_RS07195 (WP_055732518.1, 404 aa)
  a ubiquinone + n Na(+)(in) + NADH + H(+) = a ubiquinol + n Na(+)(out) + NAD(+)
- NqrC, Na+-transporting NADH:ubiquinone oxidoreductase, subunit NqrC (COG2869; EC 7.2.1.1): AR383_RS07190 (WP_055732517.1, 261 aa)
  a ubiquinone + n Na(+)(in) + NADH + H(+) = a ubiquinol + n Na(+)(out) + NAD(+)
- NqrD, Na+-transporting NADH:ubiquinone oxidoreductase, subunit NqrD (COG1347; EC 7.2.1.1): AR383_RS07185 (WP_055732516.1, 210 aa)
  a ubiquinone + n Na(+)(in) + NADH + H(+) = a ubiquinol + n Na(+)(out) + NAD(+)
- NqrE, Na+-transporting NADH:ubiquinone oxidoreductase, subunit NqrE (COG2209; EC 7.2.1.1): AR383_RS07180 (WP_055732515.1, 202 aa)
  a ubiquinone + n Na(+)(in) + NADH + H(+) = a ubiquinol + n Na(+)(out) + NAD(+)
- NqrF, Na+-transporting NADH:ubiquinone oxidoreductase, subunit NqrF (COG2871; EC 7.2.1.1): AR383_RS07175 (WP_055732514.1, 407 aa)
  a ubiquinone + n Na(+)(in) + NADH + H(+) = a ubiquinol + n Na(+)(out) + NAD(+)
- NqrM, Na+-NQR maturation protein NqrM (COG2991): AR383_RS07165 (WP_055732513.1, 78 aa)

Pathway or system: Na+-translocating NADH dehydrogenase.
